Pathway: Longevity regulating pathway - Hipposideros armiger (great roundleaf bat)
KEGG pathway hai04211
Organism: Hipposideros armiger (great roundleaf bat) (Eukaryotes > Animals > Mammals > Chiroptera)
Genes are placed on KEGG's reference pathway by orthology. The organism may not use every step.
Class: Organismal Systems > Aging

Interactions and regulation (reference wiring, genes placed by orthology)
  Key: -> activation, -| inhibition, => induced expression, =| repressed expression, --- binding, -+- dissociation, ..> indirect effect, -/- lost interaction, ... state change.
  KL -| INSR; IRS1 group (IRS1, IRS2, IRS4, 109374927 [IRS3])
  INSR -> IRS1 group
  IRS1 group -> PIK3CA group (PIK3CA, PIK3CD, PIK3CB, PIK3R3, PIK3R2, PIK3R1)
  PIK3CA group -> Phosphatidylinositol-3,4,5-trisphosphate
  Phosphatidylinositol-3,4,5-trisphosphate -> AKT2 group (AKT2, AKT1, AKT3, 109385878 [AKT])
  AKT2 group -> ADCY1 group (ADCY1, ADCY2, ADCY3, ADCY4, ADCY5, ADCY6, ADCY7, ADCY8, ADCY9)
  AKT2 group -> MTOR/RPTOR/AKT1S1 (phosphorylation)
  AKT2 group -| the complex of TSC2 + TSC1
  AKT2 group -| FOXO1/FOXO3 (phosphorylation)
  ADCY1 group -> 3',5'-Cyclic AMP
  3',5'-Cyclic AMP -> PRKACB/PRKACA
  PRKACB/PRKACA -| FOXO1/FOXO3 (phosphorylation)
  PRKACB/PRKACA => EHMT2/EHMT1
  FOXO1/FOXO3 => SOD2; CAT; ATG5
  the complex of TSC2 + TSC1 -| RHEB
  RHEB -> MTOR/RPTOR/AKT1S1
  MTOR/RPTOR/AKT1S1 -> RPS6KB1/RPS6KB2 (phosphorylation)
  MTOR/RPTOR/AKT1S1 -| the complex of ULK1 + RB1CC1 + ATG13 + ATG101; EIF4EBP1 (phosphorylation)
  EIF4EBP1 -| EIF4E2/EIF4E1B/EIF4E
  INS -> INSR
  IGF1 -> IGF1R
  IGF1R -> HRAS group (HRAS, KRAS, NRAS, 109385150 [HRAS])
  HRAS group -> PIK3CA group
  KL -| IGF1R
  Sirolimus -> MTOR/RPTOR/AKT1S1
  ADIPOQ -> ADIPOR1/ADIPOR2
  ADIPOR1/ADIPOR2 -> APPL1
  APPL1 -> Calcium cation
  Calcium cation -> CAMKK2
  CAMKK2 -> PRKAA2 group (PRKAA2, PRKAA1, PRKAB1, PRKAB2, PRKAG3, PRKAG2, PRKAG1); CAMK4 (phosphorylation)
  PRKAA2 group -> the complex of TSC2 + TSC1 (phosphorylation)
  PRKAA2 group -> NAD+
  PRKAA2 group -| MTOR/RPTOR/AKT1S1
  PRKAA2 group -> FOXO1/FOXO3
  NAD+ -> SIRT1
  SIRT1 -> PPARGC1A; FOXO1/FOXO3
  SIRT1 -| BAX; TP53; NFKB1/RELA; PPARG
  CAMK4 => PPARGC1A (indirect effect)
  Metformin -> PRKAA2 group (indirect effect)
  Metformin -| MTOR/RPTOR/AKT1S1 (indirect effect)
  AMP -> STK11 (indirect effect)
  STK11 -> PRKAA2 group (phosphorylation)
  TP53 => SESN3/SESN1/SESN2
  SESN3/SESN1/SESN2 -> PRKAA2 group
  Resveratrol -> SIRT1 (indirect effect)

Genes
  PIK3CA (109372681): phosphatidylinositol 4,5-bisphosphate 3-kinase catalytic subunit alpha isoform isoform X1 [K00922; EC 2.7.1.153]
  PIK3CD (109381238): phosphatidylinositol 4,5-bisphosphate 3-kinase catalytic subunit delta isoform [K00922; EC 2.7.1.153]
  PIK3CB (109394108): phosphatidylinositol 4,5-bisphosphate 3-kinase catalytic subunit beta isoform [K00922; EC 2.7.1.153]
  BAX (109391068): apoptosis regulator BAX [K02159]
  NFKB1 (109372541): nuclear factor NF-kappa-B p105 subunit isoform X1 [K02580]
  PIK3R3 (109373811): phosphatidylinositol 3-kinase regulatory subunit gamma isoform X1 [K02649]
  PIK3R2 (109382484): phosphatidylinositol 3-kinase regulatory subunit beta [K02649]
  PIK3R1 (109395865): phosphatidylinositol 3-kinase regulatory subunit alpha isoform X1 [K02649]
  HRAS (109375639): GTPase HRas isoform X1 [K02833]
  109385150: GTPase HRas-like [K02833]
  EIF4E2 (109374404): eukaryotic translation initiation factor 4E type 2 isoform X1 [K03259]
  EIF4E1B (109389770): eukaryotic translation initiation factor 4E type 1B isoform X1 [K03259]
  EIF4E (109392932): eukaryotic translation initiation factor 4E [K03259]
  CAT (109381147): catalase [K03781; EC 1.11.1.6]
  PRKACB (109385440): cAMP-dependent protein kinase catalytic subunit beta isoform X1 [K04345; EC 2.7.11.11]
  PRKACA (109394225): cAMP-dependent protein kinase catalytic subunit alpha isoform X1 [K04345; EC 2.7.11.11]
  ATF4 (109392248): cyclic AMP-dependent transcription factor ATF-4 [K04374]
  ATF2 (109388738): cyclic AMP-dependent transcription factor ATF-2 isoform X1 [K04450]
  TP53 (109394672): cellular tumor antigen p53 isoform X1 [K04451]
  AKT2 (109374859): RAC-beta serine/threonine-protein kinase [K04456; EC 2.7.11.1]
  AKT1 (109381083): RAC-alpha serine/threonine-protein kinase [K04456; EC 2.7.11.1]
  AKT3 (109385353): RAC-gamma serine/threonine-protein kinase isoform X1 [K04456; EC 2.7.11.1]
  109385878: RAC-beta serine/threonine-protein kinase-like isoform X1 [K04456; EC 2.7.11.1]
  INS (109395936): insulin [K04526]
  INSR (109396062): insulin receptor [K04527; EC 2.7.10.1]
  SOD2 (109394017): superoxide dismutase [Mn], mitochondrial [K04564; EC 1.15.1.1]
  RPS6KB1 (109379764): ribosomal protein S6 kinase beta-1 isoform X1 [K04688; EC 2.7.11.1]
  RPS6KB2 (109384219): ribosomal protein S6 kinase beta-2 isoform X1 [K04688; EC 2.7.11.1]
  RELA (109384322): transcription factor p65 isoform X1 [K04735]
  IGF1R (109380372): insulin-like growth factor 1 receptor [K05087; EC 2.7.10.1]
  IGF1 (109387785): insulin-like growth factor I isoform X1 [K05459]
  CAMK4 (109391534): calcium/calmodulin-dependent protein kinase type IV [K05869; EC 2.7.11.17]
  CREB1 (109388316): cyclic AMP-responsive element-binding protein 1 isoform X1 [K05870]
  IRS2 (109383948): LOW QUALITY PROTEIN: insulin receptor substrate 2 [K07187]
  PRKAA2 (109374016): 5'-AMP-activated protein kinase catalytic subunit alpha-2 [K07198; EC 2.7.11.31]
  PRKAA1 (109376169): 5'-AMP-activated protein kinase catalytic subunit alpha-1 isoform X1 [K07198; EC 2.7.11.31]
  PRKAB1 (109386179): 5'-AMP-activated protein kinase subunit beta-1 isoform X1 [K07199]
  PRKAB2 (109389886): 5'-AMP-activated protein kinase subunit beta-2 isoform X1 [K07199]
  PRKAG3 (109380528): 5'-AMP-activated protein kinase subunit gamma-3 isoform X1 [K07200]
  PRKAG2 (109389657): 5'-AMP-activated protein kinase subunit gamma-2 isoform X1 [K07200]
  PRKAG1 (109393222): 5'-AMP-activated protein kinase subunit gamma-1 isoform X1 [K07200]
  FOXO1 (109387667): forkhead box protein O1 [K07201]
  PPARGC1A (109382707): peroxisome proliferator-activated receptor gamma coactivator 1-alpha isoform X1 [K07202]
  MTOR (109381262): serine/threonine-protein kinase mTOR [K07203; EC 2.7.11.1]
  RPTOR (109393012): regulatory-associated protein of mTOR [K07204]
  EIF4EBP1 (109393572): eukaryotic translation initiation factor 4E-binding protein 1 [K07205]
  TSC1 (109380979): hamartin isoform X1 [K07206]
  TSC2 (109385868): tuberin isoform X1 [K07207]
  RHEB (109389671): GTP-binding protein Rheb [K07208]
  ADIPOQ (109396101): adiponectin [K07296]
  ADIPOR1 (109380474): adiponectin receptor [K07297]
  ADIPOR2 (109388969): adiponectin receptor [K07297]
  STK11 (109390619): serine/threonine-protein kinase STK11 isoform X1 [K07298; EC 2.7.11.1]
  CAMKK2 (109386090): calcium/calmodulin-dependent protein kinase kinase 2 isoform X1 [K07359; EC 2.7.11.17]
  KRAS (109389264): GTPase KRas isoform X1 [K07827]
  NRAS (109377015): GTPase NRas [K07828]
  ADCY1 (109373011): adenylate cyclase type 1 [K08041; EC 4.6.1.1]
  ADCY2 (109375976): adenylate cyclase type 2 [K08042; EC 4.6.1.1]
  ADCY3 (109385186): adenylate cyclase type 3 isoform X1 [K08043; EC 4.6.1.1]
  ADCY4 (109393593): adenylate cyclase type 4 [K08044; EC 4.6.1.1]
  ADCY5 (109387200): adenylate cyclase type 5 [K08045; EC 4.6.1.1]
  ADCY6 (109393238): adenylate cyclase type 6 isoform X1 [K08046; EC 4.6.1.1]
  ADCY7 (109383261): adenylate cyclase type 7 isoform X1 [K08047; EC 4.6.1.1]
  ADCY8 (109372359): adenylate cyclase type 8 [K08048; EC 4.6.1.1]
  ADCY9 (109392133): adenylate cyclase type 9 [K08049; EC 4.6.1.1]
  ATG13 (109390214): autophagy-related protein 13 isoform X1 [K08331]
  ATG5 (109395096): autophagy protein 5 [K08339]
  PPARG (109384577): peroxisome proliferator-activated receptor gamma isoform X1 [K08530]
  APPL1 (109377590): DCC-interacting protein 13-alpha isoform X1 [K08733]
  CREB5 (109381368): cyclic AMP-responsive element-binding protein 5 isoform X1 [K09047]
  CREB3L4 (109373471): cyclic AMP-responsive element-binding protein 3-like protein 4 isoform X1 [K09048]
  CREB3L2 (109388532): cyclic AMP-responsive element-binding protein 3-like protein 2 isoform X1 [K09048]
  CREB3L3 (109388636): cyclic AMP-responsive element-binding protein 3-like protein 3 isoform X1 [K09048]
  CREB3L1 (109390233): cyclic AMP-responsive element-binding protein 3-like protein 1 isoform X1 [K09048]
  CREB3 (109393756): cyclic AMP-responsive element-binding protein 3 [K09048]
  ATF6B (109373089): cyclic AMP-dependent transcription factor ATF-6 beta isoform X1 [K09049]
  FOXO3 (109391421): forkhead box protein O3 [K09408]
  SESN3 (109390541): sestrin-3 isoform X1 [K10141]
  SESN1 (109391428): sestrin-1 isoform X1 [K10141]
  SIRT1 (109371987): NAD-dependent protein deacetylase sirtuin-1 [K11411; EC 2.3.1.286]
  EHMT2 (109373117): histone-lysine N-methyltransferase EHMT2 isoform X1 [K11420; EC 2.1.1.355]
  EHMT1 (109382055): histone-lysine N-methyltransferase EHMT1 isoform X1 [K11420; EC 2.1.1.355]
  KL (109375841): klotho [K14756; EC 3.2.1.31]
  IRS1 (109396328): insulin receptor substrate 1 [K16172]
  AKT1S1 (109391032): proline-rich AKT1 substrate 1 isoform X1 [K16184]
  109374927: insulin receptor substrate 1-like [K17445]
  IRS4 (109393345): insulin receptor substrate 4 [K17446]
  RB1CC1 (109376812): RB1-inducible coiled-coil protein 1 isoform X1 [K17589]
  ATG101 (109371395): autophagy-related protein 101 [K19730]
  SESN2 (109386676): sestrin-2 [K20394]
  ULK1 (109396788): serine/threonine-protein kinase ULK1 [K21357; EC 2.7.11.1]
